Carbohydrate-active enzymes of one genome, by CAZy family (locus or protein name [GenBank protein]).
Glycoside Hydrolases (GH) in 131 proteins; GlycosylTransferases (GT) in 58 proteins; Polysaccharide Lyases (PL) in 8 proteins; Carbohydrate Esterases (CE) in 12 proteins; Carbohydrate-Binding Modules (CBM) in 19 proteins

GH1
  LMG31887_39140 [CAD7742345.1]
GH2
  LMG31887_13950 (Lacz_3) [CAD7725913.1]
  LMG31887_30870 [CAD7737084.1]
  LMG31887_44510 [CAD7745456.1]
  LMG31887_10740 (Lacz_2) [CAD7723403.1]
  LMG31887_08350 (Lacz_1) [CAD7721565.1]
GH3
  LMG31887_41030 [CAD7743454.1]
  LMG31887_25770 [CAD7734106.1]
  LMG31887_29300 (BglB) [CAD7736153.1]
  LMG31887_30550 (NagZ) [CAD7736892.1]
  LMG31887_32150 [CAD7737841.1]
  LMG31887_13940 (Xyl3a_1) [CAD7725905.1]
  LMG31887_44350 (Xyl3a_2) [CAD7745366.1]
GH4
  LMG31887_13890 (LicH) [CAD7725864.1]
GH5
  LMG31887_25740 (Man5A) [CAD7734088.1]
  LMG31887_07200 (fragment) [CAD7720662.1]
  LMG31887_00280 (Egl_3) [CAD7717181.1]
  LMG31887_00290 (Egl_4) [CAD7717185.1]
  LMG31887_00270 (Egl_2) [CAD7717177.1]
  LMG31887_00260 (Egl_1) [CAD7717173.1]
GH5+CBM2
  LMG31887_07380 (EngxcA) [CAD7720797.1]
GH5+CBM63
  LMG31887_07190 (fragment) [CAD7720654.1]
GH6
  LMG31887_10760 (CbhA) [CAD7723419.1]
GH9
  LMG31887_18670 [CAD7729559.1]
GH10
  LMG31887_44480 (XylI) [CAD7745438.1]
  LMG31887_44530 [CAD7745468.1]
  LMG31887_44480 (XylI) [CAD7745441.1]
  LMG31887_44530 [CAD7745471.1]
GH12
  LMG31887_08750 [CAD7721887.1]
  LMG31887_08760 (CelS) [CAD7721895.1]
GH13
  LMG31887_01680 (GlgE) [CAD7717721.1]
  LMG31887_08950 (AmS) [CAD7722031.1]
  LMG31887_04790 (TreY) [CAD7718945.1]
  LMG31887_01690 [CAD7717725.1]
GH15
  LMG31887_43020 [CAD7744592.1]
  LMG31887_12560 [CAD7724828.1]
GH16
  LMG31887_31110 [CAD7737227.1]
  LMG31887_31110 [CAD7737230.1]
GH18
  LMG31887_13970 (SleL) [CAD7725929.1]
GH19
  LMG31887_39880 [CAD7742782.1]
  LMG31887_33660 [CAD7738689.1]
GH20
  LMG31887_13960 [CAD7725921.1]
GH23
  LMG31887_46460 [CAD7747950.1]
  LMG31887_17130 [CAD7728416.1]
  LMG31887_19320 (MltF) [CAD7730079.1]
  LMG31887_08480 (SlT) [CAD7721669.1]
GH23+CBM50
  LMG31887_33370 (MltD) [CAD7738541.1]
GH28
  LMG31887_19930 (PglA) [CAD7730529.1]
  LMG31887_07910 (PehA) [CAD7721213.1]
  LMG31887_19930 (PglA) [CAD7730533.1]
  LMG31887_07910 (PehA) [CAD7721217.1]
GH29
  LMG31887_13980 [CAD7725937.1]
  LMG31887_13670 (fragment) [CAD7725696.1]
  LMG31887_13980 [CAD7725941.1]
GH29+CBMnc+CBM32
  LMG31887_30890 [CAD7737096.1]
  LMG31887_30890 [CAD7737099.1]
GH30
  LMG31887_32270 (fragment) [CAD7737914.1]
  LMG31887_32280 (fragment) [CAD7737920.1]
GH31
  LMG31887_25990 [CAD7734232.1]
  LMG31887_25990 [CAD7734235.1]
GH33
  LMG31887_13660 [CAD7725688.1]
  LMG31887_13660 [CAD7725692.1]
GH35
  LMG31887_13920 (Bga_2) [CAD7725888.1]
  LMG31887_18470 [CAD7729399.1]
  LMG31887_26000 [CAD7734238.1]
  LMG31887_13860 (Bga_1) [CAD7725840.1]
  LMG31887_13860 (Bga_1) [CAD7725844.1]
  LMG31887_13920 (Bga_2) [CAD7725892.1]
GH37
  LMG31887_07260 (TreA) [CAD7720709.1]
GH39
  LMG31887_42730 (XynB) [CAD7744425.1]
  LMG31887_42730 (XynB) [CAD7744428.1]
GH43
  LMG31887_44570 (XsA) [CAD7745492.1]
  LMG31887_18530 (fragment) [CAD7729445.1]
  LMG31887_07250 (AbnA) [CAD7720701.1]
  LMG31887_44570 (XsA) [CAD7745495.1]
GH43+CBM91
  LMG31887_43860 [CAD7745079.1]
  LMG31887_44340 [CAD7745360.1]
  LMG31887_01830 [CAD7717781.1]
GH51
  LMG31887_31070 (Abf2) [CAD7737203.1]
  LMG31887_31070 (Abf2) [CAD7737206.1]
GH53
  LMG31887_30860 (Ganb_2) [CAD7737078.1]
  LMG31887_06750 (Ganb_1) [CAD7720309.1]
  LMG31887_30860 (Ganb_2) [CAD7737081.1]
  LMG31887_06750 (Ganb_1) [CAD7720313.1]
GH67
  LMG31887_44310 [CAD7745342.1]
GH73
  LMG31887_23650 [CAD7732862.1]
GH74
  LMG31887_26020 [CAD7734250.1]
GH77
  LMG31887_04780 (MalQ) [CAD7718941.1]
GH84
  LMG31887_41600 [CAD7743765.1]
GH89
  LMG31887_08360 (fragment) [CAD7721573.1]
  LMG31887_08370 (fragment) [CAD7721581.1]
GH92
  LMG31887_45610 [CAD7746069.1]
  LMG31887_13870 [CAD7725848.1]
  LMG31887_32240 [CAD7737896.1]
  LMG31887_09160 [CAD7722192.1]
GH94
  LMG31887_44010 [CAD7745163.1]
GH95
  LMG31887_25980 [CAD7734226.1]
GH97
  LMG31887_10730 [CAD7723394.1]
GH103
  LMG31887_21490 (fragment) [CAD7731614.1]
  LMG31887_44960 [CAD7745678.1]
  LMG31887_07920 [CAD7721221.1]
GH113
  LMG31887_36990 [CAD7740764.1]
GH121
  LMG31887_18520 (Hypba2) [CAD7729438.1]
GH125
  LMG31887_13880 [CAD7725856.1]
GH144
  LMG31887_20520 [CAD7730985.1]
  LMG31887_20520 [CAD7730989.1]
GH146
  LMG31887_22490 [CAD7732172.1]
  LMG31887_18560 [CAD7729469.1]
  LMG31887_22490 [CAD7732175.1]
  LMG31887_18560 [CAD7729473.1]
GH186
  LMG31887_44840 (MdoD) [CAD7745636.1]
  LMG31887_44840 (MdoD) [CAD7745639.1]
GHnc
  LMG31887_17870 [CAD7728960.1]
  LMG31887_46360 [CAD7747930.1]
  LMG31887_46740 [CAD7748026.1]
  LMG31887_11360 [CAD7723895.1]
  LMG31887_05600 [CAD7719408.1]
  LMG31887_32840 (MltG) [CAD7738249.1]
  LMG31887_32840 (MltG) [CAD7738252.1]
  LMG31887_07930 (RlpA) [CAD7721229.1]
  LMG31887_07930 (RlpA) [CAD7721233.1]
GT1
  LMG31887_18200 (Murg_1) [CAD7729205.1]
  LMG31887_41520 (TylN) [CAD7743717.1]
GT2
  LMG31887_22360 [CAD7732094.1]
  LMG31887_38850 (PimF) [CAD7742168.1]
  LMG31887_32960 [CAD7738320.1]
  LMG31887_40360 [CAD7743053.1]
  LMG31887_14210 [CAD7726116.1]
  LMG31887_38810 [CAD7742135.1]
  LMG31887_41410 (RgtE) [CAD7743652.1]
  LMG31887_25260 (PgaC) [CAD7733804.1]
  LMG31887_37030 [CAD7740788.1]
  LMG31887_43080 [CAD7744628.1]
  LMG31887_26820 [CAD7734697.1]
  LMG31887_18180 [CAD7729189.1]
  LMG31887_37010 [CAD7740776.1]
  LMG31887_12360 (ArnC) [CAD7724668.1]
  LMG31887_07440 (OpgH) [CAD7720846.1]
GT2+GT2
  LMG31887_37720 [CAD7741316.1]
  LMG31887_37730 [CAD7741324.1]
GT2+GT2+GT4
  LMG31887_23870 [CAD7732995.1]
GT2+GTnc
  LMG31887_13450 [CAD7725521.1]
GT4
  LMG31887_26760 (Msha_3) [CAD7734662.1]
  LMG31887_26750 (Msha_2) [CAD7734656.1]
  LMG31887_39120 [CAD7742334.1]
  LMG31887_34150 (MgtA) [CAD7738953.1]
  LMG31887_18070 (GumH) [CAD7729101.1]
  LMG31887_09180 (Msha_1) [CAD7722208.1]
GT5
  LMG31887_04750 (GlgA) [CAD7718929.1]
GT9
  LMG31887_33280 [CAD7738499.1]
GT19
  LMG31887_29720 (LpxB) [CAD7736399.1]
GT20
  LMG31887_12550 (OtsA) [CAD7724819.1]
GT25
  LMG31887_02360 [CAD7717989.1]
GT26
  LMG31887_18120 [CAD7729141.1]
GT28
  LMG31887_36560 (Murg_2) [CAD7740479.1]
GT30
  LMG31887_09210 (WaaA) [CAD7722232.1]
GT32
  LMG31887_18720 [CAD7729597.1]
GT41
  LMG31887_35080 [CAD7739473.1]
GT51
  LMG31887_14200 (MtgA) [CAD7726108.1]
  LMG31887_32650 (PbpC) [CAD7738130.1]
  LMG31887_13460 (MrcB) [CAD7725529.1]
  LMG31887_10080 (MrcA) [CAD7722886.1]
GT70
  LMG31887_18100 (GumK) [CAD7729125.1]
GT84+GH189+GH94
  LMG31887_00430 (NdvB) [CAD7717237.1]
  LMG31887_00430 (NdvB) [CAD7717237.1]
  LMG31887_00430 (NdvB) [CAD7717239.1]
GT94
  LMG31887_18080 (GumI) [CAD7729109.1]
GT119
  LMG31887_36570 (FtsW) [CAD7740487.1]
  LMG31887_07890 (MrdB) [CAD7721201.1]
  LMG31887_07890 (MrdB) [CAD7721197.1]
GT121
  LMG31887_40370 [CAD7743059.1]
  LMG31887_40370 [CAD7743062.1]
  LMG31887_09190 [CAD7722216.1]
  LMG31887_09190 [CAD7722220.1]
GT138
  LMG31887_21900 [CAD7731841.1]
GTnc
  LMG31887_37080 [CAD7740821.1]
  LMG31887_22790 [CAD7732352.1]
  LMG31887_08630 [CAD7721789.1]
PL1
  LMG31887_14730 (Pel2) [CAD7726499.1]
  LMG31887_37360 (Pel_2) [CAD7741045.1]
  LMG31887_37350 (Pel_1) [CAD7741037.1]
  LMG31887_19940 [CAD7730537.1]
PL3
  LMG31887_05380 [CAD7719264.1]
PL4
  LMG31887_08770 [CAD7721903.1]
PL9
  LMG31887_06180 (PelL) [CAD7719851.1]
PL10
  LMG31887_01310 [CAD7717577.1]
CE4
  LMG31887_03260 [CAD7718349.1]
CE4+GH153
  LMG31887_25250 (PgaB) [CAD7733798.1]
CE8
  LMG31887_19960 (fragment) [CAD7730553.1]
  LMG31887_01300 (PemA) [CAD7717573.1]
CE9
  LMG31887_08440 (AgaaII) [CAD7721637.1]
CE11
  LMG31887_36490 (LpxC) [CAD7740431.1]
CE12
  LMG31887_01760 [CAD7717753.1]
  LMG31887_01880 [CAD7717801.1]
  LMG31887_01880 [CAD7717803.1]
  LMG31887_01760 [CAD7717755.1]
CE20
  LMG31887_26010 [CAD7734244.1]
  LMG31887_44320 [CAD7745348.1]
CBM13+CBM13
  LMG31887_31080 [CAD7737209.1]
CBM48+GH13
  LMG31887_01700 (Glgb_1) [CAD7717729.1]
  LMG31887_04760 (Glgb_2) [CAD7718933.1]
  LMG31887_04810 (Glgx_1) [CAD7718953.1]
  LMG31887_04770 (Glgb_3) [CAD7718937.1]
  LMG31887_12190 (Glgx_2) [CAD7724543.1]
CBM50
  LMG31887_40420 [CAD7743089.1]
  LMG31887_40750 [CAD7743287.1]
  LMG31887_26460 [CAD7734488.1]

Name of this entry: Xanthomonas sp. LMG 31887 GBBC 2202.